Organism: Cajanus cajan
Source: PlantRegMap
Method: promoter scan with the factor's binding motif, no further support

Genes with the motif in their promoter (385):
C.cajan_00214, C.cajan_00222, C.cajan_00295, C.cajan_00358, C.cajan_00369, C.cajan_00418, C.cajan_00442, C.cajan_00536, C.cajan_00569, C.cajan_00646, C.cajan_00649, C.cajan_00676, C.cajan_00698, C.cajan_00795, C.cajan_00948, C.cajan_00960, C.cajan_00964, C.cajan_00969, C.cajan_00982, C.cajan_01151, C.cajan_01211, C.cajan_01219, C.cajan_01567, C.cajan_01663, C.cajan_01900,
C.cajan_01943, C.cajan_02165, C.cajan_02237, C.cajan_02288, C.cajan_02289, C.cajan_02300, C.cajan_02397, C.cajan_02435, C.cajan_02579, C.cajan_02629, C.cajan_02761, C.cajan_02812, C.cajan_02880, C.cajan_02950, C.cajan_02951, C.cajan_03158, C.cajan_03206, C.cajan_03259, C.cajan_03536, C.cajan_03698, C.cajan_03924, C.cajan_03957, C.cajan_04015, C.cajan_04030, C.cajan_04230,
C.cajan_04277, C.cajan_04408, C.cajan_05003, C.cajan_05190, C.cajan_05314, C.cajan_05497, C.cajan_05515, C.cajan_05521, C.cajan_05611, C.cajan_05636, C.cajan_05734, C.cajan_05878, C.cajan_06156, C.cajan_06224, C.cajan_06248, C.cajan_06707, C.cajan_06871, C.cajan_07214, C.cajan_07274, C.cajan_07319, C.cajan_07425, C.cajan_07444, C.cajan_07513, C.cajan_07688, C.cajan_07716,
C.cajan_07774, C.cajan_07793, C.cajan_07994, C.cajan_08113, C.cajan_08133, C.cajan_08154, C.cajan_08183, C.cajan_08601, C.cajan_08896, C.cajan_09193, C.cajan_09224, C.cajan_09228, C.cajan_09246, C.cajan_09402, C.cajan_09413, C.cajan_09720, C.cajan_09749, C.cajan_09993, C.cajan_10049, C.cajan_10064, C.cajan_10207, C.cajan_10285, C.cajan_10459, C.cajan_10515, C.cajan_10582,
C.cajan_10755, C.cajan_10778, C.cajan_11063, C.cajan_11196, C.cajan_11198, C.cajan_11557, C.cajan_11850, C.cajan_11853, C.cajan_11893, C.cajan_11900, C.cajan_12053, C.cajan_12062, C.cajan_12202, C.cajan_12264, C.cajan_12348, C.cajan_12425, C.cajan_12471, C.cajan_12571, C.cajan_12635, C.cajan_12645, C.cajan_12662, C.cajan_12675, C.cajan_13007, C.cajan_13085, C.cajan_13131,
C.cajan_13214, C.cajan_13341, C.cajan_13469, C.cajan_13484, C.cajan_13567, C.cajan_13723, C.cajan_13829, C.cajan_13928, C.cajan_14056, C.cajan_14362, C.cajan_14416, C.cajan_14594, C.cajan_14737, C.cajan_14838, C.cajan_15293, C.cajan_15308, C.cajan_15992, C.cajan_15997, C.cajan_16240, C.cajan_16299, C.cajan_16325, C.cajan_16333, C.cajan_16448, C.cajan_16698, C.cajan_16844,
C.cajan_16998, C.cajan_17112, C.cajan_17167, C.cajan_17181, C.cajan_17229, C.cajan_17386, C.cajan_17390, C.cajan_17671, C.cajan_17706, C.cajan_17823, C.cajan_18046, C.cajan_18386, C.cajan_18595, C.cajan_18880, C.cajan_18968, C.cajan_19254, C.cajan_19292, C.cajan_19364, C.cajan_19535, C.cajan_19559, C.cajan_19650, C.cajan_19702, C.cajan_19705, C.cajan_19724, C.cajan_19797,
C.cajan_20153, C.cajan_20415, C.cajan_20439, C.cajan_20455, C.cajan_20739, C.cajan_20752, C.cajan_21004, C.cajan_21568, C.cajan_21609, C.cajan_21694, C.cajan_21707, C.cajan_21792, C.cajan_21835, C.cajan_21891, C.cajan_21944, C.cajan_22232, C.cajan_22312, C.cajan_22469, C.cajan_22522, C.cajan_22526, C.cajan_22693, C.cajan_22885, C.cajan_22943, C.cajan_22973, C.cajan_23007,
C.cajan_23011, C.cajan_23165, C.cajan_23233, C.cajan_23273, C.cajan_23408, C.cajan_23523, C.cajan_23564, C.cajan_23615, C.cajan_23676, C.cajan_23700, C.cajan_23793, C.cajan_23937, C.cajan_23938, C.cajan_24000, C.cajan_24300, C.cajan_24407, C.cajan_24709, C.cajan_24783, C.cajan_24941, C.cajan_24982, C.cajan_25374, C.cajan_25470, C.cajan_25498, C.cajan_25539, C.cajan_25604,
C.cajan_26415, C.cajan_26476, C.cajan_26510, C.cajan_26590, C.cajan_26661, C.cajan_26721, C.cajan_26812, C.cajan_26822, C.cajan_27148, C.cajan_27152, C.cajan_27347, C.cajan_27615, C.cajan_27632, C.cajan_27646, C.cajan_27706, C.cajan_27791, C.cajan_27889, C.cajan_28143, C.cajan_28145, C.cajan_28219, C.cajan_28615, C.cajan_28991, C.cajan_29133, C.cajan_29145, C.cajan_29224,
C.cajan_30051, C.cajan_30123, C.cajan_30195, C.cajan_30597, C.cajan_30930, C.cajan_31114, C.cajan_31289, C.cajan_31394, C.cajan_31466, C.cajan_31558, C.cajan_31712, C.cajan_31795, C.cajan_31801, C.cajan_31925, C.cajan_31987, C.cajan_32622, C.cajan_32769, C.cajan_33170, C.cajan_33693, C.cajan_33876, C.cajan_34154, C.cajan_34191, C.cajan_34221, C.cajan_34564, C.cajan_34592,
C.cajan_34861, C.cajan_35116, C.cajan_35184, C.cajan_35255, C.cajan_35325, C.cajan_35390, C.cajan_35594, C.cajan_35658, C.cajan_35887, C.cajan_35956, C.cajan_36151, C.cajan_36237, C.cajan_36675, C.cajan_36726, C.cajan_36760, C.cajan_36822, C.cajan_37047, C.cajan_37346, C.cajan_37545, C.cajan_37747, C.cajan_37778, C.cajan_37870, C.cajan_37901, C.cajan_38009, C.cajan_38337,
C.cajan_38497, C.cajan_38672, C.cajan_38677, C.cajan_38880, C.cajan_39148, C.cajan_39389, C.cajan_39665, C.cajan_39777, C.cajan_39788, C.cajan_40027, C.cajan_40365, C.cajan_40449, C.cajan_40505, C.cajan_40694, C.cajan_40782, C.cajan_40820, C.cajan_40892, C.cajan_40960, C.cajan_41047, C.cajan_41051, C.cajan_41255, C.cajan_41295, C.cajan_41322, C.cajan_41391, C.cajan_41408,
C.cajan_41708, C.cajan_41827, C.cajan_41828, C.cajan_42051, C.cajan_42191, C.cajan_42569, C.cajan_42746, C.cajan_42806, C.cajan_43034, C.cajan_43144, C.cajan_43186, C.cajan_43215, C.cajan_43610, C.cajan_43708, C.cajan_43989, C.cajan_44242, C.cajan_44314, C.cajan_44427, C.cajan_44494, C.cajan_44597, C.cajan_44632, C.cajan_44676, C.cajan_44717, C.cajan_44812, C.cajan_44854,
C.cajan_44855, C.cajan_44933, C.cajan_44968, C.cajan_45162, C.cajan_45167, C.cajan_45168, C.cajan_45226, C.cajan_45520, C.cajan_45691, C.cajan_45721, C.cajan_45899, C.cajan_46025, C.cajan_46504, C.cajan_46565, C.cajan_46776, C.cajan_46957, C.cajan_47143, C.cajan_47365, C.cajan_47376, C.cajan_47632, C.cajan_47718, C.cajan_47732, C.cajan_47745, C.cajan_47865, C.cajan_47925,
C.cajan_47928, C.cajan_47942, C.cajan_47950, C.cajan_47969, C.cajan_48113, C.cajan_48123, C.cajan_48134, C.cajan_48277, C.cajan_48496, C.cajan_48602

Regulon: C.cajan_10906 targets
